EMBL GEMs Aquimixticola soesokkakensis CECT 8620: Cysteine Metabolism
Organism: Aquimixticola soesokkakensis CECT 8620
9 reactions and 13 genes.
The model file names no subsystems; reactions are grouped by the subsystem or pathway that their identifiers have in BiGG, VMH, KEGG or MetaCyc, so a group may be only a fragment of its pathway.

1. Alanyl aminopeptidase (cys-gly) (AMPTASECG), EC 3.4.13.18
   Cys-Gly + H2O -> L-Cysteine + Glycine  (cytosol)
   Genes: WP_085835038.1 or WP_085835732.1 or WP_085837792.1

2. Cysteine synthase  Thiosulfate (AHSERL4), EC 2.5.1.47, 2.5.1.49, 4.2.99.8
   O-Acetyl-L-serine + Reduced thioredoxin + Thiosulfate <-> Acetate + L-Cysteine + H+ + Sulfite + Oxidized thioredoxin  (cytosol)

3. Sulfate adenyltransferase (SADT2), EC 2.7.7.4
   ATP + GTP + H2O + Sulfate -> Adenosine 5'-phosphosulfate + GDP + Phosphate + Diphosphate  (cytosol)
   Genes: WP_085835141.1

4. Adenylyl-sulfate kinase (ADSK), EC 2.7.1.25
   Adenosine 5'-phosphosulfate + ATP -> ADP + H+ + 3'-Phosphoadenylyl sulfate  (cytosol)
   Genes: WP_085834930.1

5. Phosphoadenylyl-sulfate reductase (thioredoxin) (PAPSR), EC 1.8.4.8
   3'-Phosphoadenylyl sulfate + Reduced thioredoxin -> 2 H+ + Adenosine 3',5'-bisphosphate + Sulfite + Oxidized thioredoxin  (cytosol)
   Genes: WP_085834886.1 or WP_085835909.1 or WP_085837265.1

6. 3',5'-bisphosphate nucleotidase (BPNT), EC 3.1.3.7
   H2O + Adenosine 3',5'-bisphosphate -> AMP + Phosphate  (cytosol)
   Genes: WP_085834828.1 or WP_085835691.1

7. Serine O-acetyltransferase (SERAT), EC 2.3.1.30
   Acetyl-CoA + L-Serine <-> O-Acetyl-L-serine + CoA  (cytosol)
   Genes: WP_085836588.1

8. Cysteine synthase (CYSS), EC 2.5.1.65
   O-Acetyl-L-serine + Hydrogen sulfide -> Acetate + L-Cysteine + H+  (cytosol)
   Genes: WP_085836624.1

9. O-acetyl-L-serine sulfhydrylase (SLCYSS), EC 2.5.1.47
   O-Acetyl-L-serine + Thiosulfate -> Acetate + S-Sulfo-L-cysteine  (cytosol)
   Genes: WP_085834912.1

Genes: WP_085834930.1, WP_085835038.1, WP_085835732.1, WP_085837792.1, WP_085834828.1, WP_085835691.1, WP_085836624.1, WP_085834886.1, WP_085835909.1, WP_085837265.1, WP_085835141.1, WP_085836588.1, WP_085834912.1